Reactions with no subsystem in Aedoeadaptatus ivorii
Subsystem of 54006.4 (emmamglass/ProbioticsAndWomensHealth), a genome-scale metabolic model of Aedoeadaptatus ivorii. It holds 97 reactions and 78 genes.
Gene identifiers with a prefix, such as piv:NCTC13079_00744, appear to be sequence matches in KEGG and can belong to other species.

1. Purine-Nucleoside:Phosphate Ribosyltransferase, EC 2.4.2.1
   Purine + Ribose 1-phosphate => Phosphate + Nebularine  (cytosol)
   Genes: piv:NCTC13079_00744

2. ATP:adenylylsulfate 3'-phosphotransferase, EC 2.7.1.25
   Adenylylselenate + ATP <=> 3'-Phosphoadenylylselenate + ADP + H+  (cytosol)
   Genes: rpc:RPC_4017 or nmv:NITMOv2_0338 or pmob:HG718_01310 or brk:CWS35_01960

3. N-Acetylmuramoyl-Ala amidohydrolase, EC 3.5.1.28
   N-Acetylmuramoyl-Ala + H2O <=> N-Acetyl-D-muramoate + L-Alanine  (cytosol)
   Genes: paea:R70723_21060 or tpz:Tph_c04100 or srq:SR187_6300 or piv:NCTC13079_00883 or swo:Swol_0126 or cohn:KCTCHS21_21370 or cbol:CGC65_22710 or pmw:B2K_30805 or piv:NCTC13079_01418 or bbe:BBR47_04720 or bce:BC3524 or gfe:Gferi_09825 or cth:Cthe_1016 or tep:TepRe1_0751 or plut:EI981_10715 or roc:HF520_02550 or paeh:H70357_23315 or hsc:HVS_11665 or pnp:IJ22_22520

4. Protein biosynthesis
   0.5 L-Alanine + 0.25 L-Arginine + 0.5 L-Asparagine + 0.5 L-Aspartate + 0.05 L-Cysteine + 0.25 L-Glutamine + 0.5 L-Glutamate + 0.5 Glycine + 0.05 L-Histidine + 0.5 L-Isoleucine + 0.5 L-Leucine + 0.5 L-Lysine + 0.25 L-Methionine + 0.5 L-Phenylalanine + 0.25 L-Proline + 0.5 L-Serine + 0.5 L-Threonine + 0.05 L-Tryptophan + 0.25 L-Tyrosine + 0.5 L-Valine + H2O + 20 ATP => Protein biosynthesis + 20 ADP + 20 Phosphate  (cytosol)

5. Biomass Reaction
   0.4 Protein biosynthesis + 0.15 RNA transcription + 0.05 DNA replication + 0.05 Lipid + 0.2 Cell Wall polymer + 0.2 Cofactor Pool + 20 H2O + 20 ATP => Biomass + 20 ADP + 20 Phosphate  (cytosol)

6. Pled, EC 2.7.7.65
   2 GTP <=> cdiGMP + 2 PPi + 2 H+  (cytosol)
   Genes: mpur:MARPU_09760 or nap:C3L23_00405 or mmaz:MmTuc01_3093 or ahs:AHALO_0538 or mbu:Mbur_2108 or cale:FDN13_13375 or gba:J421_2715 or mhaz:BHR79_03895 or bse:Bsel_0618 or kst:KSMBR1_1896 or vai:BU251_08530 or drm:Dred_1554

7. precorrin-6Y C5,15-methyltransferase (decarboxylating), EC 2.1.1.132
   Cobalt-precorrin 6B + 2 S-Adenosyl-L-methionine <=> Cobalt-precorrin 8 + CO2 + 2 S-Adenosyl-homocysteine + H+  (cytosol)
   Genes: piv:NCTC13079_00689 or mig:Metig_1024 or piv:NCTC13079_00690

8. ATP:N-acetyl-D-glucosamine 1-phosphotransferase, EC 2.7.1.162
   N-Acetyl-beta-D-glucosamine + ATP <=> 2-acetamido-2-deoxy-1-O-phosphonato-alpha-D-glucopyranose + ADP + H+  (cytosol)
   Genes: hhy:Halhy_3401 or sagu:CDO87_10615

9. 2-dehydro-L-idonate:NADP+ 5-oxidoreductase, EC 1.1.1.274
   2-Dehydro-D-galactonate + NADP <=> 2,5-diketo-D-gluconate + NADPH + H+  (cytosol)
   Genes: tpi:TREPR_0720

10. CTP:tRNA cytidylyltransferase, EC 2.7.7.72
   CTP + tRNA with a 3' cytidine <=> tRNA with a 3' CC + PPi + H+  (cytosol)
   Genes: piv:NCTC13079_00257

11. ATP:tRNA adenylyltransferase, EC 2.7.7.72
   tRNA with a 3' CC + ATP <=> tRNA with a 3' CCA end + PPi + H+  (cytosol)
   Genes: piv:NCTC13079_00257

12. O3-Acetyl-L-serine acetate-lyase (adding hydrogen sulfide), EC 2.5.1.47, 2.5.1.49
   H2S2O3 + O-Acetyl-L-serine + trdrd <=> Sulfite + L-Cysteine + Acetate + H+ + trdox  (cytosol)
   Genes: piv:NCTC13079_00264 or piv:NCTC13079_01531 or pfla:Pflav_073950

13. Amp,Sulfite:Thioredoxin-Disulfide Oxidoreductase(Adenosine-5'-Phosphosulfate-Forming), EC 1.8.4.10
   APS + trdrd <=> AMP + H+ + Sulfite + trdox  (cytosol)

14. Hydrogen Sulfide Nadp Oxidoreductase
   3 H2O + NADP + H2S <=> NADPH + 5 H+ + Sulfite  (cytosol)

15. glutathione-disulfide reductase, EC 1.8.1.7
   NADH + H+ + Oxidized glutathione <=> NAD + 2 GSH  (cytosol)
   Genes: piv:NCTC13079_01351

16. Methanol Hydrogen Peroxide Oxidoreductase, EC 1.11.1.21, 1.11.1.6, 1.11.1.7
   Methanol + H2O2 => Formaldehyde + 2 H2O  (cytosol)
   Genes: piv:NCTC13079_01299

17. Monocarboxylic acid amide amidohydrolase, EC 3.5.1.4
   Monocarboxylic acid amide + H2O <=> NH3 + Carboxylic acid  (cytosol)
   Genes: piv:NCTC13079_01359 or pjd:Pjdr2_0528 or piv:NCTC13079_00465 or paen:P40081_08400 or lagg:B0E33_10030

18. 2-Acylglycerol Acylhydrolase, EC 3.1.1.23
   2-Glyceride + H2O <=> Carboxylic acid + H+ + Glycerol  (cytosol)
   Genes: pmy:Pmen_2705

19. cardiolipin synthase (periplasmic, n-C18:0)
   2 Phosphatidylglycerol dioctadecanoyl <=> Glycerol + cardiolipin tetraoctadecanoyl  (cytosol)

20. Sn-Glycerol-3-Phosphate:D-Glucose 6-Phosphotransferase, EC 2.7.1.142
   Glycerol-3-phosphate + beta-D-Glucose <=> Glycerol + beta-D-Glucose 6-phosphate  (cytosol)

21. cardiolipin hydrolase (periplasm, n-C18:0)
   cardiolipin tetraoctadecanoyl + H2O <=> Phosphatidylglycerol dioctadecanoyl + 1,2-dioctadecanoyl-sn-glycerol 3-phosphate  (cytosol)

22. Phospholipase A1 (phosphatidate, n-C18:0) (periplasm), EC 3.1.1.32
   1,2-dioctadecanoyl-sn-glycerol 3-phosphate + H2O <=> 2-octadecanoyl-sn-glycerol 3-phosphate + H+ + ocdca  (cytosol)

23. Fatty acid oxidation (octadecanoate:ubiquinone)
   ocdca + 8 H2O + ATP + 8 NAD + 9 CoA + 8 Ubiquinone-8 <=> 8 NADH + PPi + AMP + 9 Acetyl-CoA + 9 H+ + 8 Ubiquinol-8  (cytosol)

24. Acetyl-Coa Carboxylase (Biotin-Dependent), EC 6.4.1.2
   Carboxybiotin-carboxyl-carrier protein + Acetyl-CoA <=> Malonyl-CoA + Holo-[carboxylase]  (cytosol)
   Genes: aab:A4R43_05600

25. b-ketoacyl synthetase (n-C18:1)
   15 NADPH + Acetyl-CoA + 22 H+ + 8 Malonyl-CoA <=> 7 H2O + 15 NADP + 9 CoA + 8 CO2 + octadecenoate  (cytosol)

26. Fatty acid oxidation (octadecenoate)
   octadecenoate + 8 H2O + ATP + 8 NAD + 9 CoA + 7 FAD <=> 8 NADH + PPi + AMP + 9 Acetyl-CoA + 9 H+ + 7 FADH2  (cytosol)

27. Fatty acid oxidation (hexadecanoate:ubiquinone)
   7 Ubiquinone-8 + 7 H2O + ATP + 7 NAD + 8 CoA + Palmitate <=> 7 Ubiquinol-8 + 7 NADH + PPi + AMP + 8 Acetyl-CoA + 8 H+  (cytosol)

28. Fatty acid oxidation (tetradecanoate:ubiquinone)
   6 H2O + ATP + 6 NAD + 7 CoA + Myristic acid + 6 Ubiquinone-8 <=> 6 NADH + PPi + AMP + 7 Acetyl-CoA + 7 H+ + 6 Ubiquinol-8  (cytosol)

29. 1,2-Dihydroxy-1,2-dihydrophenylacetyl-CoA Hydratase/Isomerase/Ketothiolase complex
   1,2-Dihydroxy-1,2-dihydrophenylacetyl-CoA + 2 H2O + CoA <=> Acetyl-CoA + H+ + (3S)-3-Hydroxyadipyl-CoA + H2  (cytosol)

30. fatty acid synthase (n-C8:0), lumped reaction
   6 NADPH + Acetyl-CoA + 8 H+ + 3 Malonyl-CoA => 2 H2O + 6 NADP + 4 CoA + 3 CO2 + octanoate  (cytosol)

31. fatty acid synthase (n-C10:0)
   octanoate + 2 NADPH + 3 H+ + Malonyl-CoA => Decanoate + H2O + 2 NADP + CoA + CO2  (cytosol)

32. Aldehyde Dehydrogenase [Nad(P)+], EC 1.2.1.5
   H2O + NADP + (S)-(-)-Citronellal <=> NADPH + Decanoate  (cytosol)

33. Cofactor Pool
   0.005 BIOT + 0.005 PAN + 0.005 Pyridoxol + 0.005 Folate + 0.005 Nicotinamide + 0.005 ABEE + 0.005 Riboflavin + 0.005 Thiamin + 0.005 Co2+ + 0.005 Mn2+ + 0.005 Mg + 0.005 Na+ + 0.005 Ca2+ + 0.005 Fe2+ + 0.005 K+ + 0.005 Cl- + 0.005 Acetyl-CoA + 0.0005 CoA + 0.0005 FAD + 0.005 NAD + 0.005 NADH + 0.005 NADP + 0.005 NADPH + 0.005 ATP + 0.005 ADP + 0.5 Phosphate + 0.005 PPi + 0.005 GTP + 0.005 GDP => Cofactor Pool  (cytosol)

34. (FeFe)-hydrogenase, EC 1.12.7.2, 1.12.99.-
   2 H+ + 2 Reducedferredoxin <=> 2 Oxidizedferredoxin + H2  (cytosol)
   Genes: nth:Nther_0884

35. 2-oxoglutarate synthase, EC 1.2.7.3
   CO2 + H+ + Succinyl-CoA + Reducedferredoxin <=> CoA + 2-Oxoglutarate + Oxidizedferredoxin  (cytosol)
   Genes: piv:NCTC13079_00397 or piv:NCTC13079_00398 or piv:NCTC13079_00396 or piv:NCTC13079_00395

36. E 4 Hydroxy 3 Methylbut 2 En 1 Yl Diphosphate Oxidized Ferredoxin Oxidoreductase Hydrating
   10 H+ + 5 2-C-methyl-D-erythritol2-4-cyclodiphosphate + 2 Reducedferredoxin <=> 5 H2O + 5 1-Hydroxy-2-methyl-2-butenyl 4-diphosphate + 2 Oxidizedferredoxin  (cytosol)

37. rxn41598_c, EC 1.18.6.2
   12 Reduced-ferredoxins + 40 H2O + 40 ATP + N2 <=> 12 Oxidized-ferredoxins + 40 ADP + 40 Phosphate + 2 NH3 + 26 H+ + 3 H2  (cytosol)

38. Phenylacetyl-CoA oxygenase/reductase
   O2 + Phenylacetyl-CoA + H2 <=> 1,2-Dihydroxy-1,2-dihydrophenylacetyl-CoA  (cytosol)

39. nitrogenase
   8 ferredoxin (reduced) 2[4Fe-4S] + 32 H2O + 32 ATP + N2 <=> 8 ferredoxin (oxidized) 2[4Fe-4S] + 32 ADP + 32 Phosphate + 2 NH3 + 22 H+ + H2  (cytosol)

40. indolepyruvate ferredoxin oxidoreductase (phenylpyvurate)
   CoA + Phenylpyruvate + 2 ferredoxin (oxidized) 2[4Fe-4S] <=> CO2 + H+ + Phenylacetyl-CoA + 2 ferredoxin (reduced) 2[4Fe-4S]  (cytosol)

41. biotin carboxylase, EC 6.3.4.14
   ATP + H2CO3 + Holo-[carboxylase] <=> ADP + Phosphate + H+ + Carboxybiotin-carboxyl-carrier protein  (cytosol)
   Genes: tsm:ASU32_04850

42. Lysophospholipase L2 (2-acylglycerophosphotidate, n-C18:0), EC 3.1.1.5
   H2O + 2-octadecanoyl-sn-glycerol 3-phosphate <=> 2 H+ + Glycerol-3-phosphate + ocdca  (cytosol)

43. Lysophospholipase L2 (2-acylglycerophosphotidate, n-C14:0), EC 3.1.1.5
   2-tetradecanoyl-sn-glycerol 3-phosphate + H2O <=> Myristic acid + 2 H+ + Glycerol-3-phosphate  (cytosol)

44. Phosphatidylglycerol synthase (n-C16:0), EC 2.7.8.5
   CDP-1,2-dihexadecanoylglycerol + Glycerol-3-phosphate <=> Phosphatidylglycerophosphate dihexadecanoyl + CMP  (cytosol)

45. Lipid composition
   0.005 Diglucosyl-1,2 dimyristoylglycerol + 0.005 Monoglucosyl-1,2 dimyristoylglycerol + 0.005 Phosphatidylglycerophosphate ditetradecanoyl + 0.005 Phosphatidylglycerophosphate dihexadecanoyl + 0.005 Phosphatidylglycerol dioctadecanoyl + 0.005 Diglucosyl-1,2 dipalmitoylglycerol + 0.005 Monoglucosyl-1,2 dipalmitoylglycerol => Lipid  (cytosol)

46. Lysophospholipase L2 (2-acylglycerophosphotidate, n-C16:0), EC 3.1.1.5
   H2O + 2-hexadecanoyl-sn-glycerol 3-phosphate <=> 2 H+ + Glycerol-3-phosphate + Palmitate  (cytosol)

47. Phosphatidylglycerol synthase (n-C14:0), EC 2.7.8.5
   Glycerol-3-phosphate + CDP-1,2-ditetradecanoylglycerol <=> Phosphatidylglycerophosphate ditetradecanoyl + CMP  (cytosol)

48. Phospholipase A1 (phosphatidate, n-C16:0) (periplasm), EC 3.1.1.32
   H2O + 1,2-dihexadecanoyl-sn-glycerol 3-phosphate <=> 2-hexadecanoyl-sn-glycerol 3-phosphate + H+ + Palmitate  (cytosol)

49. Phospholipase A1 (phosphatidate, n-C14:0) (periplasm), EC 3.1.1.32
   H2O + 1,2-ditetradecanoyl-sn-glycerol 3-phosphate <=> H+ + Myristic acid + 2-tetradecanoyl-sn-glycerol 3-phosphate  (cytosol)

50. 2-Propyn-1-al:NAD+ oxidoreductase, EC 1.2.1.3
   2-Propyn-1-al + H2O + NAD <=> Propynoate + NADH + 2 H+  (cytosol)
   Genes: piv:NCTC13079_00017

51. 3alpha,7alpha-Dihydroxy-5beta-cholestan-26-al:NAD+ oxidoreductase, EC 1.2.1.3
   3alpha,7alpha-Dihydroxy-5beta-cholestan-26-al + H2O + NAD <=> 3alpha,7alpha-Dihydroxy-5beta-cholestanate + NADH + 2 H+  (cytosol)
   Genes: piv:NCTC13079_00017

52. 3'(2'),5'-BISPHOSPHATE-NUCLEOTIDASE-RXN, EC 3.1.3.7
   H2O + Adenosine 3-5-bisphosphate => Phosphate + AMP  (cytosol)
   Genes: kst:KSMBR1_2007 or piv:NCTC13079_00804 or ctet:BN906_01374 or dat:HRM2_10850

53. 4-(phosphonooxy)threonine:NAD oxidoreductase, EC 1.1.1.262
   NAD + 4-(Phosphonooxy)-threonine => NADH + CO2 + 3-Amino-2-oxopropyl phosphate  (cytosol)
   Genes: rhj:HZY79_12550

54. tRNA-guanine:queuine tRNA-ribosyltransferase, EC 2.4.2.29
   Base Q + tRNA guanine <=> tRNA queuine + Guanine  (cytosol)
   Genes: psf:PSE_3210 or piv:NCTC13079_00856

55. Nicotinate Nucleotide Pyrophosphate Phosphoribosyltransferase Carboxylating
   H+ + 5 PRPP + 3 Quinolinate => 13 CO + 6 PPi + 3 Nicotinate ribonucleotide  (cytosol)
   Genes: piv:NCTC13079_01115

56. NADH:(quinone-acceptor) oxidoreductase, EC 1.6.5.2
   Vitamin K + NADH + H+ <=> Reduced Vitamin K + NAD  (cytosol)
   Genes: mpd:MCP_2752

57. [enzyme]-S-sulfanylcysteine:tRNA-uridine sulfurtransferase(ATP-hydrolysing), EC 2.8.1.4
   tRNA uridine + C15812 + ATP <=> tRNA containing s2U + C15811 + PPi + AMP  (cytosol)
   Genes: piv:NCTC13079_00027

58. (5-L-Glutamyl)-Peptide:Se-Methylselenocysteine 5-Glutamyltransferase, EC 2.3.2.2
   Se-Methylselenocysteine + (5-L-Glutamyl)-peptide <=> 5-L-Glutamyl-Se-methylselenocysteine + Peptide  (cytosol)
   Genes: piv:NCTC13079_00417

59. gamma-glutamyltranspeptidase family protein, EC 2.3.2.2
   Leukotriene C4 + H2O <=> LTD4 + 2-Aminoglutaric acid  (cytosol)
   Genes: piv:NCTC13079_00417

60. Gamma Glutamyl Beta Aminopropiononitrile Amidohydrolase
   2-Aminoglutaric acid + H+ + L-3-Cyanoalanine => gamma-Glutamyl-3-aminopropiononitrile + H2O + CO2  (cytosol)
   Genes: piv:NCTC13079_00417

61. Aconitate Hydratase, Glyoxysome, EC 4.2.1.3
   Citrate <=> Isocitrate  (cytosol)
   Genes: piv:NCTC13079_01415

62. GDP-mannose:D-Glc-beta-(1->4)-Glc-alpha-1-diphospho-ditrans,octacis-undecaprenol 3-alpha-mannosyltransferase, EC 2.4.1.252
   D-Glc-beta-(1->4)-Glc-alpha-1-diphospho-ditrans,octacis-undecaprenol + GDP-mannose <=> D-Man-alpha-(1->3)-D-Glc-beta-(1->4)-D-Glc-alpha-1-diphospho-ditrans,octacis-undecaprenol + GDP  (cytosol)
   Genes: sya:A6768_08575

63. Udp-Glucose:1,2-Diacyl-3-O-(Alpha-D-Glucopyranosyl)-Sn-Glycerol (1->2) Glucosyltransferase, EC 2.4.1.208
   1,2-Diacyl-3-O-(alpha-D-glucopyranosyl)-sn-glycerol + UDP-glucose <=> Glcalpha1->2Glcalpha1->3acyl2Gro + UDP  (cytosol)
   Genes: piv:NCTC13079_00527

64. Atp:L-Selenomethione S-Adenosyltransferase, EC 2.5.1.6
   H2O + ATP + Selenomethionine <=> Se-Adenosylselenomethionine + Phosphate + PPi + H+  (cytosol)
   Genes: piv:NCTC13079_01322

65. CDP-Diacylglycerol pyrophostatase (n-C14:0), EC 3.6.1.26
   CDP-1,2-ditetradecanoylglycerol + H2O <=> 1,2-ditetradecanoyl-sn-glycerol 3-phosphate + CMP + H+  (cytosol)

66. diacylglycerol kinase (n-C14:0), EC 2.7.1.107
   ATP + 1,2-Diacyl-sn-glycerol ditetradecanoyl <=> ADP + 1,2-ditetradecanoyl-sn-glycerol 3-phosphate  (cytosol)

67. rxn47121_c
   UTP + Deoxyadenosine <=> UDP + H+ + dAMP  (cytosol)

68. diacylglycerol kinase (n-C16:0), EC 2.7.1.107
   1,2-Diacyl-sn-glycerol dihexadecanoyl + ATP <=> 1,2-dihexadecanoyl-sn-glycerol 3-phosphate + ADP  (cytosol)

69. CDP-Diacylglycerol pyrophostatase (n-C16:0), EC 3.6.1.26
   CDP-1,2-dihexadecanoylglycerol + H2O <=> CMP + H+ + 1,2-dihexadecanoyl-sn-glycerol 3-phosphate  (cytosol)

70. protoporphyrinogen oxidase anaerobic
   ProtoporphyrinogenIX <=> 6 H+ + Protoporphyrin  (cytosol)

71. protoporphyrinogen oxidase (anaerobic), EC 1.3.3.4
   3 Fumarate + ProtoporphyrinogenIX <=> 3 Succinate + Protoporphyrin  (cytosol)

72. Protoporphyrinogen oxidase, EC 1.3.3.4
   3 O2 + 6 H+ + ProtoporphyrinogenIX <=> 6 H2O + Protoporphyrin  (cytosol)

73. alcohol dehydrogenase [NAD(P)+], EC 1.1.1.71
   Fenchyl alcohol + NADP + H+ <=> (S)-(-)-Citronellal + NADPH  (cytosol)

74. Teichoic acid biosynthesis
   N-Acetyl-beta-D-mannosaminyl-1,4-N-acetyl-D- glucosaminyldiphosphoundecaprenol + CDPglycerol => CMP + Teichoic acid  (cytosol)

75. Gram positive cell wall biosynthesis
   0.05 Teichoic acid + 1.5 generic peptidoglycan (mass) => Cell Wall polymer  (cytosol)

76. Sodium Pump, EC 3.6.3.9, 7.2.2.l
   2 K+ [extracellular] + 3 Na+ [extracellular] + H2O [extracellular] + ATP [cytosol] <=> 2 K+ [cytosol] + 3 Na+ [cytosol] + ADP [cytosol] + Phosphate [cytosol] + H+ [cytosol]

77. Nitrite:Nitrite Oxidoreductase, EC 1.7.6.1
   3 Nitrite <=> Nitrate + H2O + H+ + 2 NO  (cytosol)

78. Nitric Oxide,Nad(P)H:Oxygen Oxidoreductase, EC 1.14.12.17
   2 O2 + 2 NO + NADH-P-OR-NOP <=> H+ + 2 Nitrate + NAD(P)+  (cytosol)

79. 4-Aminobenzoate Hydroxylase, EC 1.14.13.27
   ABEE + O2 + 2 H+ + NADH-P-OR-NOP <=> p-Aminophenol + H2O + CO2 + NAD(P)+  (cytosol)

80. Dihydrodipicolinate Reductase, EC 1.3.1.26
   tetrahydrodipicolinate + NAD(P)+ <=> H+ + Dihydrodipicolinate + NADH-P-OR-NOP  (cytosol)

81. rxn40643_c, EC 1.14.14.47
   3 Reduced-flavodoxins + 4 O2 + 2 L-Arginine + 4 H+ <=> 3 Oxidized-flavodoxins + 4 H2O + 2 Citrulline + 2 NO  (cytosol)

82. Peptidoglycan synthesis
   Undecaprenyl-diphospho-N-acetylmuramoyl-(N-acetylglucosamine)-L-alanyl-gamma-D-glutamyl-L-lysyl-D-alanyl-D-alanine + Undecaprenyl-diphospho-N-acetylmuramoyl--N-acetylglucosamine-L-ala-D-glu-meso-2-6-diaminopimeloyl-D-ala-D-ala + 4 ATP + H2O => generic peptidoglycan (mass) + Bactoprenyl diphosphate + 0.5 D-Alanine + 4 ADP + 4 Phosphate  (cytosol)

83. DNA replication
   dATP + 0.5 dCTP + TTP + 0.5 dGTP + 4 ATP + H2O => DNA replication + 4 ADP + 4 Phosphate + PPi  (cytosol)

84. palmitoyl-UDP-glucosyltransferase (monoglucosyl)
   UDP-glucose + 1,2-Diacyl-sn-glycerol dihexadecanoyl <=> UDP + Monoglucosyl-1,2 dipalmitoylglycerol  (cytosol)

85. palmitoyl-UDP-glucosyltransferase (diglucosyl)
   Monoglucosyl-1,2 dipalmitoylglycerol + UDP-glucose <=> Diglucosyl-1,2 dipalmitoylglycerol + UDP  (cytosol)

86. mevalonate kinase (utp)
   Mevalonic acid + UTP <=> 5-phosphomevalonate + UDP + H+  (cytosol)

87. RNA transcription
   0.5 CTP + 0.5 UTP + 2 ATP + 0.5 GTP + H2O => RNA transcription + 2 ADP + 2 Phosphate + PPi  (cytosol)

88. myristoyl-UDP-glucosyltransferase (monoglucosyl)
   1,2-Diacyl-sn-glycerol ditetradecanoyl + UDP-glucose <=> UDP + Monoglucosyl-1,2 dimyristoylglycerol  (cytosol)

89. myristoyl-UDP-glucosyltransferase (diglucosyl)
   UDP-glucose + Monoglucosyl-1,2 dimyristoylglycerol <=> UDP + Diglucosyl-1,2 dimyristoylglycerol  (cytosol)

90. (R)-2-hydroxybutane-1,2,4-tricarboxylate hydro-lyase [(1R,2S)-1-hydroxybutane-1,2,4-tricarboxylate-forming], EC 4.2.1.114
   Homocitrate <=> Homoisocitrate  (cytosol)

91. Lumped Isoleucine Synthesis, EC 1.1.1.86, 4.2.1.9
   NADPH + H+ + 2-Aceto-2-hydroxybutanoate <=> H2O + NADP + 3MOP  (cytosol)

92. Aminotransferase
   3MOP + L-Methionine <=> L-Isoleucine + 4-methylthio 2-oxobutyrate  (cytosol)

93. Ornithine Ketoacid Aminotransferase, EC 2.6.1.13
   4-methylthio 2-oxobutyrate + Ornithine <=> L-Glutamate5-semialdehyde + L-Methionine  (cytosol)

94. Aminotransferase
   L-Methionine + 4MOP <=> L-Leucine + 4-methylthio 2-oxobutyrate  (cytosol)

95. rxn11036
   H2O + ATP + CO2 + Dimethylacryloyl-CoA => ADP + Phosphate + 2 H+ + 3-Methylglutaconyl-CoA  (cytosol)

96. Cyanoglycoside glucohydrolase, EC 3.2.1.21
   Cyanoglycoside + H2O <=> Cyanohydrin + D-Glucose  (cytosol)
   Genes: noa:BKM31_32915

97. UDPglucose:(S)-4-hydroxymandelonitrile beta-D-glucosyltransferase, EC 2.4.1.178, 2.4.1.63, 2.4.1.85
   UDP-glucose + Cyanohydrin <=> Cyanoglycoside + UDP  (cytosol)

Genes: piv:NCTC13079_00744, rpc:RPC_4017, nmv:NITMOv2_0338, pmob:HG718_01310, brk:CWS35_01960, paea:R70723_21060, tpz:Tph_c04100, srq:SR187_6300, piv:NCTC13079_00883, swo:Swol_0126, cohn:KCTCHS21_21370, cbol:CGC65_22710, pmw:B2K_30805, piv:NCTC13079_01418, bbe:BBR47_04720, bce:BC3524, gfe:Gferi_09825, cth:Cthe_1016, tep:TepRe1_0751, plut:EI981_10715, roc:HF520_02550, paeh:H70357_23315, hsc:HVS_11665, pnp:IJ22_22520, mpur:MARPU_09760, nap:C3L23_00405, mmaz:MmTuc01_3093, ahs:AHALO_0538, mbu:Mbur_2108, cale:FDN13_13375, gba:J421_2715, mhaz:BHR79_03895, bse:Bsel_0618, kst:KSMBR1_1896, vai:BU251_08530, drm:Dred_1554, piv:NCTC13079_00689, mig:Metig_1024, piv:NCTC13079_00690, hhy:Halhy_3401, sagu:CDO87_10615, tpi:TREPR_0720, piv:NCTC13079_00257, piv:NCTC13079_00264, piv:NCTC13079_01531, pfla:Pflav_073950, piv:NCTC13079_01351, piv:NCTC13079_01299, piv:NCTC13079_01359, pjd:Pjdr2_0528, piv:NCTC13079_00465, paen:P40081_08400, lagg:B0E33_10030, piv:NCTC13079_00397, piv:NCTC13079_00398, piv:NCTC13079_00396, piv:NCTC13079_00395, piv:NCTC13079_00017, kst:KSMBR1_2007, piv:NCTC13079_00804, ctet:BN906_01374, dat:HRM2_10850, aab:A4R43_05600, rhj:HZY79_12550, pmy:Pmen_2705, psf:PSE_3210, piv:NCTC13079_00856, tsm:ASU32_04850, piv:NCTC13079_01115, nth:Nther_0884, mpd:MCP_2752, piv:NCTC13079_00027, piv:NCTC13079_00417, piv:NCTC13079_01415, sya:A6768_08575, noa:BKM31_32915, piv:NCTC13079_00527, piv:NCTC13079_01322